L-methionine biosynthesis via salvage pathway in Weissella koreensis

Class: Amino-acid biosynthesis. Proteins placed by automatic annotation (unreviewed entries).

Other members. Genes: FY536_05955 (A0A7H1MMX3)
